Dimethylallyl diphosphate biosynthesis in Pseudomonas batumici

Class: Isoprenoid biosynthesis. Proteins placed by automatic annotation (unreviewed entries).

Sub-pathway: dimethylallyl diphosphate from (2E)-4-hydroxy-3-methylbutenyl diphosphate
Step 1 of 1: 4-hydroxy-3-methylbut-2-enyl diphosphate reductase (EC 1.17.7.4). Genes: ispH (UCMB321_4705, A0A0C2ES11)
  isopentenyl diphosphate + 2 oxidized [2Fe-2S]-[ferredoxin] + H2O = (2E)-4-hydroxy-3-methylbut-2-enyl diphosphate + 2 reduced [2Fe-2S]-[ferredoxin] + 2 H(+) [RHEA:24488]
  dimethylallyl diphosphate + 2 oxidized [2Fe-2S]-[ferredoxin] + H2O = (2E)-4-hydroxy-3-methylbut-2-enyl diphosphate + 2 reduced [2Fe-2S]-[ferredoxin] + 2 H(+) [RHEA:24825]

Sub-pathway: dimethylallyl diphosphate from isopentenyl diphosphate
Step 1 of 1: isopentenyl-diphosphate Delta-isomerase (EC 5.3.3.2). Genes: idi (UCMB321_2860, A0A0C2EBV6)
  isopentenyl diphosphate = dimethylallyl diphosphate [RHEA:23284]
